L-histidine biosynthesis in Bifidobacterium scaligerum

Class: Amino-acid biosynthesis. Proteins placed by automatic annotation (unreviewed entries).

Sub-pathway: L-histidine from 5-phospho-alpha-D-ribose 1-diphosphate
Step 1 of 9: ATP phosphoribosyltransferase (EC 2.4.2.17). Genes: hisG (CUU80_02125, A0A2M9HT13)
  1-(5-phospho-beta-D-ribosyl)-ATP + diphosphate = 5-phospho-alpha-D-ribose 1-diphosphate + ATP [RHEA:18473]
Step 2 of 9: phosphoribosyl-ATP diphosphatase (EC 3.6.1.31). Genes: hisE (CUU80_02120, A0A2M9HT14)
  1-(5-phospho-beta-D-ribosyl)-ATP + H2O = 1-(5-phospho-beta-D-ribosyl)-5'-AMP + diphosphate + H(+) [RHEA:22828]
Step 3 of 9: phosphoribosyl-AMP cyclohydrolase (EC 3.5.4.19); phosphoribosyl-ATP diphosphatase (EC 3.6.1.31). Genes: hisI (CUU80_02775, A0A2M9HTR3)
  1-(5-phospho-beta-D-ribosyl)-5'-AMP + H2O = 1-(5-phospho-beta-D-ribosyl)-5-[(5-phospho-beta-D-ribosylamino)methylideneamino]imidazole-4-carboxamide [RHEA:20049]
  1-(5-phospho-beta-D-ribosyl)-ATP + H2O = 1-(5-phospho-beta-D-ribosyl)-5'-AMP + diphosphate + H(+) [RHEA:22828]
Step 4 of 9: 1-(5-phosphoribosyl)-5-[(5-phosphoribosylamino)methylideneamino]imidazole-4-carboxamide isomerase (EC 5.3.1.16). Genes: hisA (CUU80_00045, A0A2M9HS06)
  1-(5-phospho-beta-D-ribosyl)-5-[(5-phospho-beta-D-ribosylamino)methylideneamino]imidazole-4-carboxamide = 5-[(5-phospho-1-deoxy-D-ribulos-1-ylimino)methylamino]-1-(5-phospho-beta-D-ribosyl)imidazole-4-carboxamide [RHEA:15469]
Step 5 of 9: imidazole glycerol-phosphate synthase (EC 4.3.2.10). Genes: hisF (CUU80_02780, A0A2M9HTC8)
  5-[(5-phospho-1-deoxy-D-ribulos-1-ylimino)methylamino]-1-(5-phospho-beta-D-ribosyl)imidazole-4-carboxamide + L-glutamine = D-erythro-1-(imidazol-4-yl)glycerol 3-phosphate + 5-amino-1-(5-phospho-beta-D-ribosyl)imidazole-4-carboxamide + L-glutamate + H(+) [RHEA:24793]
Step 5 of 9: imidazole glycerol-phosphate synthase (EC 4.3.2.10); glutaminase (EC 3.5.1.2). Genes: hisH (CUU80_00040, A0A2M9HRY3)
  5-[(5-phospho-1-deoxy-D-ribulos-1-ylimino)methylamino]-1-(5-phospho-beta-D-ribosyl)imidazole-4-carboxamide + L-glutamine = D-erythro-1-(imidazol-4-yl)glycerol 3-phosphate + 5-amino-1-(5-phospho-beta-D-ribosyl)imidazole-4-carboxamide + L-glutamate + H(+) [RHEA:24793]
  L-glutamine + H2O = L-glutamate + NH4(+) [RHEA:15889]
Step 6 of 9: imidazoleglycerol-phosphate dehydratase (EC 4.2.1.19). Genes: hisB (CUU80_00030, A0A2M9HS32)
  D-erythro-1-(imidazol-4-yl)glycerol 3-phosphate = 3-(imidazol-4-yl)-2-oxopropyl phosphate + H2O [RHEA:11040]
Step 7 of 9: histidinol-phosphate transaminase (EC 2.6.1.9). Genes: hisC (CUU80_00025, A0A2M9HS04)
  L-histidinol phosphate + 2-oxoglutarate = 3-(imidazol-4-yl)-2-oxopropyl phosphate + L-glutamate [RHEA:23744]
Step 9 of 9: histidinol dehydrogenase (EC 1.1.1.23). Genes: hisD (CUU80_00020, A0A2M9HTL3)
  L-histidinol + 2 NAD(+) + H2O = L-histidine + 2 NADH + 3 H(+) [RHEA:20641]
